beta-Alanine metabolism - Sulfurospirillum halorespirans
KEGG pathway shal00410
Organism: Sulfurospirillum halorespirans (Prokaryotes > Bacteria > Campylobacterota > Sulfurospirillum)
Genes are placed on KEGG's reference pathway by orthology. The organism may not use every step.
Class: Metabolism > Metabolism of other amino acids

Reactions:
beta-Alanine => Pantothenate. ATP + (R)-Pantoate + beta-Alanine <=> AMP + Diphosphate + Pantothenate (R02473, EC 6.3.2.1). Catalysed by pantoate--beta-alanine ligase: SHALO_0586.
L-Aspartate => beta-Alanine. L-Aspartate <=> beta-Alanine + CO2 (R00489, EC 4.1.1.11). Catalysed by aspartate 1-decarboxylase: SHALO_2405.
3-Aminopropanal => beta-Alanine. 3-Aminopropanal + NAD+ + H2O <=> beta-Alanine + NADH + H+ (R00904, EC 1.2.1.3). Catalysed by aldehyde dehydrogenase (NAD+): SHALO_0197.
4-Aminobutyraldehyde => 4-Aminobutanoate. 4-Aminobutyraldehyde + NAD+ + H2O <=> 4-Aminobutanoate + NADH + H+ (R02549, EC 1.2.1.3). Catalysed by aldehyde dehydrogenase (NAD+): SHALO_0197.
